MapMan bin: Vesicle trafficking > exocytic trafficking > Exocyst complex > component SEC5
Species: Populus trichocarpa
Database: MapMan bin assignment (PLAZA 5.0)
Identifier: 22.5.1.3
Parent bin: Vesicle trafficking > exocytic trafficking > Exocyst complex

Genes assigned to this bin (2):
- LOC7468781 (exocyst complex component SEC5B)
- LOC18099621 (exocyst complex component SEC5A)
